9627 (GEMsforTrophicLevels): Ubiquinone synthesis
Organism: Vulpes vulpes
10 reactions and 3 genes.

1. 3- (4-Hydroxyphenyl-)Lactate Formation (34HPLFM), EC 1.1.1.222, 1.1.1.237
   4-hydroxyphenylpyruvate + H+ + NADH => NAD+ + 4-hydroxyphenyllactate  (mitochondria)
   Evidence: PMID 11583838, 12232327

2. 4-Hydroxycinnamate Formation (T4HCINNMFM), EC 4.2.1.-
   4-hydroxyphenyllactate => H2O + 4-coumarate  (mitochondria)
   Evidence: PMID 11583838, 12232327

3. P-Coumaroyl Coenzyme A Formation (COUCOAFm), EC 6.2.1.12
   ATP + CoA + 4-coumarate => AMP + PPi + 4-coumaroyl-CoA  (mitochondria)
   Evidence: PMID 11583838, 12232327

4. 4-Hydroxybenzoyl Coenzyme A Formation (4HBZCOAFm)
   CoA + H2O + NAD+ + 4-coumaroyl-CoA => acetyl-CoA + H+ + NADH + 4-hydroxybenzoyl-CoA  (mitochondria)
   Evidence: PMID 11583838, 12232327

5. 4-Hydroxybenzoate Formation (4HBZFm), EC 3.1.2.23
   H2O + 4-hydroxybenzoyl-CoA => 4-hydroxybenzoate + CoA + H+  (mitochondria)
   Evidence: PMID 11583838, 12232327

6. Hydroxylation of 3-Decaprenyl-4-Hydroxybenzoate (NADH) (3DPHBH1)
   3-decaprenyl-4-hydroxybenzoate + H+ + NADH + O2 => 3,4-dihydroxy-5-all-trans-decaprenylbenzoate + H2O + NAD+  (mitochondria)
   Evidence: PMID 11051212

7. Ubiquinone Biosynthesis Monooxgenase Coq6 (COQ6m)
   2-methoxy-6-(all-trans-decaprenyl)phenol + O2 => H2O + 2-Decaprenyl-6-Methoxy-1,4-Benzoquinone  (mitochondria)
   Genes: COQ6
   Evidence: PMID 11051212, 1965190, 7380842

8. Ubiquinone Biosynthesis Methyltransferase Coq5 (COQ5m)
   SAM + 2-Decaprenyl-6-Methoxy-1,4-Benzoquinone => H+ + SAH + 2-Decaprenyl-6-Methoxy-3-Methyl-1,4-Benzoquinone  (mitochondria)
   Evidence: PMID 10777520, 1965190, 7380842

9. Ubiquinone Biosynthesis Coq7 (COQ7m), EC 3.1.1.1
   H+ + NADPH + O2 + 2-Decaprenyl-6-Methoxy-3-Methyl-1,4-Benzoquinone => H2O + NADP+ + 2-Decaprenyl-5-Hydroxy-6-Methoxy-3-Methyl-1,4-Benzoquinone  (mitochondria)
   Genes: COQ7
   Evidence: PMID 11051212, 1965190, 7380842

10. Methyltransferase Coq3 (COQ3m)
   SAM + 2-Decaprenyl-5-Hydroxy-6-Methoxy-3-Methyl-1,4-Benzoquinone => H+ + SAH + ubiquinone  (mitochondria)
   Genes: COQ3
   Evidence: PMID 10777520, 11051212, 1965190, 7380842

Genes: COQ3, COQ6, COQ7